cycloartenol biosynthesis

Organism: Citrullus lanatus subsp. vulgaris cv. Charleston Gray
Source: WatermelonCyc enzyme list, placed on PMN pathways by enzyme name (computationally predicted pathway/genome database)

Identifier: PWY-8028
Pathway class: Sterol Biosynthesis; Triterpenoid Biosynthesis
Linked pathways: cycloartenol -> ergosterol biosynthesis II; (3S)-2,3-epoxy-2,3-dihydrosqualene -> epoxysqualene biosynthesis
Evidence in the reference record: experimental
References: PMID 18154734

Summary (from the reference record of this pathway):
Oxidosqualene cyclases (OSCs) are among the most conserved sterol bosynthetic enzymes at the sequence level, and homologues have been detected in all species capable of sterol synthesis. There are two main types of sterols-producing OSCs based on the end product of the cyclization: EC 5.4.99.7, lanosterol synthase, which is found in animals, fungi, choanozoa, trypanosomatids, dinoflagellates, and some bacteria such as Methylococcus capsulatus; and EC 5.4.99.8, cycloartenol synthase, which is found in higher plants, red and green algae, amoebozoa, diatoms, euglenids, heterolobosea and some bacteria such as Stigmatella aurantiaca (see cycloartenol biosynthesis) [PMID 12519197, 24596261]. A rare third type is EC 5.4.99.47, parkeol synthase [PMID 21526825]. The reaction catalyzed by OSCs is remarkably complex [PMID 16754609]. The key steps in the cyclization include: 1. Positioning of squalene 2,3-epoxide in a prefolded configuration within the active site. 2. Protonation of the epoxide group by a catalytic acid. 3. Ring formation, during which cation intermediates are stabilized by cation–π interactions with aromatic residues of the active site, followed by migration of the cation out to C20. 4. Skeletal rearrangement via hydride- and methyl-shifts (largely spontaneous) as the proton migrates back to a region of high π-electron density around the B/C rings. 5. Deprotonation by basic residues to quench the final protosteryl cation; the position of the deprotonation determines the OSC product (lanosterol versus cycloartenol). It has been proposed that the ancestral sterol biosynthesis pathway produced cycloartenol as a final product, and that the evolution of the pathway beyond cycloartenol took place only as a result of the rising concentrations of oxygen in the atmosphere following the onset of photosynthesis [PMID 9383366].

Reaction steps:
1. (3S)-2,3-epoxy-2,3-dihydrosqualene => cycloartenol (EC 5.4.99.8; CYCLOARTENOL-SYNTHASE-RXN)
   enzyme: cycloartenol synthase, encoded by CLCG06G014110, CLCG09G001740

Genes (2): CLCG06G014110, CLCG09G001740
